Organism: Tibeticola sediminis. Proteins placed by automatic annotation (unreviewed entries).

Member: 3-hydroxyacyl-CoA dehydrogenase (EC 1.1.1.35). Genes: EDC62_1220 (A0A3N4UJV3), EDC62_1317 (A0A3N4V182), EDC62_0828 (A0A3N4V7R4)
  a (3S)-3-hydroxyacyl-CoA + NAD(+) = a 3-oxoacyl-CoA + NADH + H(+) [RHEA:22432]
Other members. Genes: EDC62_2320 (A0A3N4UBJ1)

Pathway: fatty acid beta-oxidation (lipid metabolism) in Tibeticola sediminis.
